Organism: Mus musculus
Source: Rat Genome Database Pathway Ontology annotations
Evidence codes: IEA electronic annotation

Genes annotated directly: IEA from KEGG (18):
- Il4i1 (interleukin 4 induced 1)
- Aldh3b3 (aldehyde dehydrogenase 3 family, member B3)
- Prdx6 (peroxiredoxin 6)
- Ddc (dopa decarboxylase)
- Aoc3 (amine oxidase, copper containing 3)
- Maoa (monoamine oxidase A)
- Hpd (4-hydroxyphenylpyruvic acid dioxygenase)
- Got1 (glutamic-oxaloacetic transaminase 1, soluble)
- Mif (macrophage migration inhibitory factor (glycosylation-inhibiting factor))
- Tat (tyrosine aminotransferase)
- Aldh3a1 (aldehyde dehydrogenase family 3, subfamily A1)
- Aoc2 (amine oxidase copper containing 2)
- Aldh3b1 (aldehyde dehydrogenase 3 family, member B1)
- Lao1 (L-amino acid oxidase 1)
- Aldh1a3 (aldehyde dehydrogenase family 1, subfamily A3)
- Got2 (glutamatic-oxaloacetic transaminase 2, mitochondrial)
- Maob (monoamine oxidase B)
- Pah (phenylalanine hydroxylase)

Pathway: phenylalanine metabolic pathway
Those metabolic reactions involved in the synthesis, utilization and/or degradation of phenylalanine, an essential amino acid. Along with tyrosine and tryptophan, it is one of the three aromatic amino acids.
Identifier: PW:0000053
Parent terms: is a hydrophobic amino acid metabolic pathway; is a amino acid metabolic pathway (KEGG)
